One subsystem of AGORA2 Blautia wexlerae ERR2230049, a genome-scale metabolic model of Blautia wexlerae ERR2230049, version 2.01: 13 reactions and 15 genes.

- L-aspartate + ATP => 4-Phospho-L-aspartate + ADP in the cytosol. aspartate kinase, irreversible, encoded by ERR2230049.contigs.RAST.CDS.3738 or ERR2230049.contigs.RAST.CDS.1481.
- L-Aspartate 4-semialdehyde + NADP+ + phosphate <=> 4-Phospho-L-aspartate + H+ + NADPH in the cytosol. aspartate-semialdehyde dehydrogenase (EC 1.2.1.11), encoded by ERR2230049.contigs.RAST.CDS.3549.
- L-homoserine + NAD+ <=> L-Aspartate 4-semialdehyde + H+ + NADH in the cytosol. homoserine dehydrogenase (NADH) (EC 1.1.1.3), encoded by ERR2230049.contigs.RAST.CDS.3736 or ERR2230049.contigs.RAST.CDS.2231.
- L-homoserine + NADP+ <=> L-Aspartate 4-semialdehyde + H+ + NADPH in the cytosol. homoserine dehydrogenase (NADPH) (EC 1.1.1.3), encoded by ERR2230049.contigs.RAST.CDS.2231 or ERR2230049.contigs.RAST.CDS.3736.
- ATP + L-homoserine => ADP + H+ + O-phosphonato-L-homoserine(2-) in the cytosol. homoserine kinase (EC 2.7.1.39), encoded by ERR2230049.contigs.RAST.CDS.3174.
- H2O + O-phosphonato-L-homoserine(2-) => phosphate + L-threonine in the cytosol. Threonine Synthase (EC 4.2.3.1), encoded by ERR2230049.contigs.RAST.CDS.1768.
- L-threonine => Acetaldehyde + Glycine in the cytosol. Threonine aldolase, encoded by ERR2230049.contigs.RAST.CDS.13.
- L-serine + 5,6,7,8-Tetrahydrofolate <=> Glycine + H2O + 5,10-Methylenetetrahydrofolate in the cytosol. Glycine Hydroxymethyltransferase, Reversible (EC 2.1.2.1), encoded by ERR2230049.contigs.RAST.CDS.3864.
- NAD+ + L-threonine => L-2-amino-3-oxobutanoic acid + H+ + NADH in the cytosol. L-threonine dehydrogenase (EC 1.1.1.103), encoded by ERR2230049.contigs.RAST.CDS.660.
- L-threonine => 2-Oxobutanoate + Ammonium in the cytosol. L-Threonine Deaminase (EC 4.3.1.19), encoded by ERR2230049.contigs.RAST.CDS.2353.
- 3-Phospho-D-glycerate + NAD+ <=> 3-phosphonatooxypyruvate(3-) + H+ + NADH in the cytosol. 3-Phospho-D-glycerateNAD+ 2-oxidoreductase (EC 1.1.1.95), encoded by ERR2230049.contigs.RAST.CDS.1334 or ERR2230049.contigs.RAST.CDS.2929 or ERR2230049.contigs.RAST.CDS.2930.
- 3-phosphonatooxypyruvate(3-) + L-glutamate => 2-Oxoglutarate + O-Phospho-L-serine in the cytosol. Phosphoserine Transaminase (EC 2.6.1.52), encoded by ERR2230049.contigs.RAST.CDS.2928.
- H2O + O-Phospho-L-serine => phosphate + L-serine in the cytosol. Phosphoserine Phosphatase (L-Serine) (EC 3.1.3.3), encoded by ERR2230049.contigs.RAST.CDS.3174.

Subsystem: Glycine, serine, alanine, and threonine metabolism